# Cell cycle organisation > DNA replication > preinitiation

Organism: Aegilops tauschii
Source: MapMan bin assignment (PLAZA 5.0)

Cell cycle organisation > DNA replication > preinitiation > origin recognition complex (7):
- AET3Gv20639800
- AET5Gv20538000
- AET7Gv20383200
- AET4Gv20726000
- AET5Gv20920000
- AET7Gv20535700
- AET2Gv20326900

Cell cycle organisation > DNA replication > preinitiation > MCM replicative DNA helicase complex (6):
- AET1Gv20319900
- AET1Gv20713100
- AET1Gv20640300
- AET3Gv20210800
- AET5Gv20241800
- AET3Gv20014600

Cell cycle organisation > DNA replication > preinitiation > helicase auxiliary factor (CDT1) (2):
AET1Gv20454000, AET2Gv20040600

Cell cycle organisation > DNA replication > preinitiation > DNA topoisomerase (TOP1) (3):
AET2Gv21090800, AET2Gv21093800, AET7Gv20754400

Cell cycle organisation > DNA replication > preinitiation > DNA topoisomerase (TOP2) (2):
- AET6Gv20684300
- AET1Gv20631800

Cell cycle organisation > DNA replication > preinitiation > chromatin stabilizing factor (TSK) (1):
- AET6Gv20851800

Identifier: 13.2.1
Parent bin: Cell cycle organisation > DNA replication
Child terms with annotated genes: Cell cycle organisation > DNA replication > preinitiation > origin recognition complex (7); Cell cycle organisation > DNA replication > preinitiation > MCM replicative DNA helicase complex (6); Cell cycle organisation > DNA replication > preinitiation > helicase auxiliary factor (CDT1) (2); Cell cycle organisation > DNA replication > preinitiation > DNA topoisomerase (TOP1) (3); Cell cycle organisation > DNA replication > preinitiation > DNA topoisomerase (TOP2) (2); Cell cycle organisation > DNA replication > preinitiation > chromatin stabilizing factor (TSK) (1)
